Protein biosynthesis > organelle machinery > mitochondrial ribosome > large ribosomal subunit proteome > component mtRPL10 or psRPL10
Phyllostachys edulis, MapMan bin assignment (PLAZA 5.0)

Identifier: 17.7.1.1.10
Parent bin: Protein biosynthesis > organelle machinery > mitochondrial ribosome > large ribosomal subunit proteome

Genes assigned to this bin (3):
- PH02Gene00107
- PH02Gene04395
- PH02Gene18608
